Organism: Zea mays Il14H
Source: MaizeGDB_E2P2_Il14H E2P2 pathway table (computationally predicted pathway/genome database)

Reactions in order:
1. formate + CTP + H+ => dCTP + CO2 + H2O (EC 1.1.98.6)
   no enzyme is linked to this step in the database
2. H+ + H2O + dCTP => ammonium + dUTP (EC 3.5.4.13)
   no enzyme is linked to this step in the database
3. formate + UTP + H+ => dUTP + CO2 + H2O (EC 1.1.98.6)
   no enzyme is linked to this step in the database
4. dUTP + H2O => H+ + dUMP + diphosphate (EC 3.6.1.23, 3.6.1.9)
   enzyme: dUTP diphosphatase, encoded by Zm00028ab053050, Zm00028ab243700
   follows step 2
5. a 5,10-methylenetetrahydrofolate + dUMP => dTMP + a 7,8-dihydrofolate (EC 2.1.1.45)
   enzyme: thymidylate synthase, encoded by Zm00028ab027410, Zm00028ab114910, Zm00028ab174710, Zm00028ab185090
6. ATP + dTMP => ADP + dTDP (EC 2.7.4.12, 2.7.4.13, 2.7.4.9)
   no enzyme is linked to this step in the database
7. ATP + dTDP => ADP + dTTP (EC 2.7.4.6)
   enzyme: nucleoside-diphosphate kinase, encoded by Zm00028ab023780, Zm00028ab187970, Zm00028ab252900, Zm00028ab305520, Zm00028ab354560, Zm00028ab420900, Zm00028ab421060

Genes (13): Zm00028ab053050, Zm00028ab243700, Zm00028ab027410, Zm00028ab114910, Zm00028ab174710, Zm00028ab185090, Zm00028ab023780, Zm00028ab187970, Zm00028ab252900, Zm00028ab305520, Zm00028ab354560, Zm00028ab420900, Zm00028ab421060

The pathway described above is: pyrimidine deoxyribonucleotides de novo biosynthesis II

Identifier: PWY-7187
Pathway class: Pyrimidine Deoxyribonucleotide De Novo Biosynthesis
Part of: superpathway of pyrimidine deoxyribonucleotides de novo biosynthesis (E. coli)
Linked pathways: dCTP -> pyrimidine deoxyribonucleotides de novo biosynthesis I
Evidence in the reference record: experimental
